MapMan bin: Cellular respiration > oxidative phosphorylation > ATP synthase complex > assembly > chaperone (ATP11)
Species: Trochodendron aralioides
Database: MapMan bin assignment (PLAZA 5.0)
Identifier: 2.4.6.3.2
Parent bin: Cellular respiration > oxidative phosphorylation > ATP synthase complex > assembly

Genes assigned to this bin (2):
- TAR624G0520
- TAR626G0293
